EMBL GEMs Intestinibacillus massiliensis type strain Marseille P3216: Transport
Organism: Intestinibacillus massiliensis type strain Marseille P3216
59 reactions and 47 genes.
The model file names no subsystems; reactions are grouped by the subsystem or pathway that their identifiers have in BiGG, VMH, KEGG or MetaCyc, so a group may be only a fragment of its pathway.

- 4-Hydroxy-L-threonine [extracellular space] <=> 4-Hydroxy-L-threonine [periplasm]. 4-hydroxy-L-threonine transport, no gene assigned.
- 5-Methylthio-D-ribose [extracellular space] + H+ [extracellular space] <=> 5-Methylthio-D-ribose [cytosol] + H+ [cytosol]. 5 Methylthio D ribose transport inout via proton symport, no gene assigned.
- L Arabinitol [extracellular space] <=> L Arabinitol [cytosol]. L arabinitol transport via passive diffusion, no gene assigned.
- Adenosine [extracellular space] + H+ [extracellular space] => Adenosine [cytosol] + H+ [cytosol]. Adenosine transport in via proton symport, no gene assigned.
- L-Arabinose [extracellular space] + H+ [extracellular space] <=> L-Arabinose [cytosol] + H+ [cytosol]. L-arabinose transport via proton symport, encoded by WP_087065013.1.
- ATP [cytosol] + Calcium [cytosol] + H2O [cytosol] => ADP [cytosol] + H+ [cytosol] + Phosphate [cytosol] + Calcium [extracellular space]. Calcium efflux  via ABC system (EC 3.6.3, 3.6.3.8), encoded by WP_087065837.1.
- ATP [cytosol] + Cadmium [cytosol] + H2O [cytosol] => ADP [cytosol] + H+ [cytosol] + Phosphate [cytosol] + Cadmium [extracellular space]. Cadmium transport out via ABC system (EC 3.6.3.46), encoded by WP_087065739.1.
- ATP [cytosol] + H2O [cytosol] + Choline [extracellular space] => ADP [cytosol] + Choline [cytosol] + H+ [cytosol] + Phosphate [cytosol]. Choline transport via ABC system, no gene assigned.
- Citrate [extracellular space] + H+ [extracellular space] + Mn2+ [extracellular space] => Citrate [cytosol] + H+ [cytosol] + Mn2+ [cytosol]. Citrate transport in via Mn complex, no gene assigned.
- Citrate [extracellular space] + H+ [extracellular space] + Zinc [extracellular space] => Citrate [cytosol] + H+ [cytosol] + Zinc [cytosol]. Citrate transport in via Zn complex, no gene assigned.
- Cytidine [extracellular space] + H+ [extracellular space] => Cytidine [cytosol] + H+ [cytosol]. Cytidine transport in via proton symport, no gene assigned.
- D-Alanine [extracellular space] + H+ [extracellular space] <=> D-Alanine [cytosol] + H+ [cytosol]. D-alanine transport via proton symport, encoded by WP_087066570.1.
- ATP [cytosol] + H2O [cytosol] + Cys-Gly [extracellular space] => ADP [cytosol] + Cys-Gly [cytosol] + H+ [cytosol] + Phosphate [cytosol]. Dipeptide transport via ABC system  cgly, no gene assigned.
- H+ [extracellular space] + D-Serine [extracellular space] <=> H+ [cytosol] + D-Serine [cytosol]. D-serine transport via proton symport, encoded by WP_087066570.1.
- ATP [cytosol] + H2O [cytosol] + Fe2+ [extracellular space] => ADP [cytosol] + Fe2+ [cytosol] + H+ [cytosol] + Phosphate [cytosol]. Iron (II) transport via ABC system, encoded by WP_087065140.1 or WP_087065721.1 or (WP_087065140.1 and WP_087065141.1).
- H+ [extracellular space] + Folate [extracellular space] <=> H+ [cytosol] + Folate [cytosol]. Folate transport via proton simport, no gene assigned.
- Formate [extracellular space] + H+ [extracellular space] => Formate [cytosol] + H+ [cytosol]. Formate transport in via proton symport, encoded by WP_087064879.1.
- Phosphoenolpyruvate [cytosol] + D-Fructose [extracellular space] => D-Fructose 1-phosphate [cytosol] + Pyruvate [cytosol]. D-fructose transport via PEP:Pyr PTS, encoded by WP_087065927.1 or (WP_087065398.1 and WP_087065927.1 and WP_087066583.1).
- ATP [cytosol] + H2O [cytosol] + D-Galactose [extracellular space] => ADP [cytosol] + D-Galactose [cytosol] + H+ [cytosol] + Phosphate [cytosol]. D-galactose transport via ABC system (EC 3.6.3.17), encoded by WP_087066053.1 or (WP_087065333.1 and WP_087065635.1 and WP_087065636.1).
- Phosphoenolpyruvate [cytosol] + Galactitol [extracellular space] => Galactitol 1-phosphate [cytosol] + Pyruvate [cytosol]. Galactitol transport via PEP:Pyr PTS, no gene assigned.
- D-Glucuronate [extracellular space] + H+ [extracellular space] <=> D-Glucuronate [cytosol] + H+ [cytosol]. D-glucuronate transport via proton symport, reversible, no gene assigned.
- ATP [cytosol] + H2O [cytosol] + L-Glutamate [extracellular space] => ADP [cytosol] + L-Glutamate [cytosol] + H+ [cytosol] + Phosphate [cytosol]. L-glutamate transport via ABC system (EC 3.6.3.21), encoded by WP_087066596.1 and WP_087066832.1.
- L-Glutamate [extracellular space] + H+ [extracellular space] <=> L-Glutamate [cytosol] + H+ [cytosol]. L glutamate transport via proton symport  reversible, encoded by WP_087065826.1.
- L-Glutamate [extracellular space] + Sodium [extracellular space] => L-Glutamate [cytosol] + Sodium [cytosol]. Na+/glutamate symport, encoded by WP_087065826.1.
- Glycerol 3-phosphate [extracellular space] + H+ [extracellular space] => Glycerol 3-phosphate [cytosol] + H+ [cytosol]. Glycerol 3 phosphate transport in via proton symport, encoded by WP_087065630.1.
- Glycine betaine [extracellular space] + H+ [extracellular space] <=> Glycine betaine [cytosol] + H+ [cytosol]. Glycine betaine transport via proton symport, reversible, no gene assigned.
- H+ [periplasm] + Hexadecanoate (n-C16:0) [periplasm] => H+ [cytosol] + Hexadecanoate (n-C16:0) [cytosol]. Hexadecanoate transport via proton symport, no gene assigned.
- H+ [extracellular space] + L-Isoleucine [extracellular space] <=> H+ [cytosol] + L-Isoleucine [cytosol]. L isoleucine reversible transport via proton symport, encoded by WP_087065745.1 and WP_087066219.1.
- H+ [extracellular space] + Myo-Inositol [extracellular space] <=> H+ [cytosol] + Myo-Inositol [cytosol]. Inositol transport in via proton symport, no gene assigned.
- H+ [extracellular space] + L-Leucine [extracellular space] <=> H+ [cytosol] + L-Leucine [cytosol]. L leucine reversible transport via proton symport, encoded by WP_087065745.1 and WP_087066219.1.
- H+ [extracellular space] + D-Malate [extracellular space] => H+ [cytosol] + D-Malate [cytosol]. D malate transport in via proton symport, no gene assigned.
- L-Lactate [cytosol] + Sodium [cytosol] + 2 H+ [extracellular space] + L-Malate [extracellular space] => 2 H+ [cytosol] + L-Malate [cytosol] + L-Lactate [extracellular space] + Sodium [extracellular space]. Malate HNa lactate antiporter, encoded by WP_087065522.1.
- ATP [cytosol] + H2O [cytosol] + Maltohexaose [extracellular space] => ADP [cytosol] + H+ [cytosol] + Maltohexaose [cytosol] + Phosphate [cytosol]. Maltohexaose transport via ABC system, no gene assigned.
- ATP [cytosol] + H2O [cytosol] + Magnesium [extracellular space] => ADP [cytosol] + H+ [cytosol] + Magnesium [cytosol] + Phosphate [cytosol]. Magnesium transport via ABC system (EC 3.6.3.2), encoded by WP_087065381.1.
- Magnesium [extracellular space] => Magnesium [cytosol]. Magnesium transport in/out via permease (no H+), encoded by WP_087064605.1.
- ATP [cytosol] + H2O [cytosol] + Methanesulfonate [extracellular space] => ADP [cytosol] + H+ [cytosol] + Methanesulfonate [cytosol] + Phosphate [cytosol]. Methanesulfonate transport via ABC system, encoded by WP_087065994.1 and WP_087066677.1 and WP_087066681.1.
- 4 H+ [cytosol] + Sodium [cytosol] + NADH [cytosol] + Ubiquinone-8 [cytosol] => NAD+ [cytosol] + Ubiquinol-8 [cytosol] + 3 H+ [periplasm] + Sodium [periplasm]. NADH: quinone oxidoreductas, NQR-type, no gene assigned.
- H+ [extracellular space] + Nitrite [extracellular space] <=> H+ [cytosol] + Nitrite [cytosol]. Nitrite transport in via proton symport, reversible, encoded by WP_087066368.1.
- H+ [periplasm] + Octadecenoate (n-C18:1) [periplasm] => H+ [cytosol] + Octadecenoate (n-C18:1) [cytosol]. Octadecenoate transport via proton symport, no gene assigned.
- ATP [cytosol] + H2O [cytosol] + Phosphate [extracellular space] => ADP [cytosol] + H+ [cytosol] + 2 Phosphate [cytosol]. Phosphate transport via ABC system (EC 3.6.3.27), encoded by WP_087064908.1 or (WP_087064908.1 and WP_087064909.1 and WP_087064910.1 and WP_087065687.1).
- 3 Sodium [extracellular space] + Phosphate [extracellular space] => 3 Sodium [cytosol] + Phosphate [cytosol]. Phosphate transport in/out via three Na+ symporter, encoded by WP_087064954.1.
- H2O [cytosol] + Sodium [cytosol] + Diphosphate [cytosol] => H+ [cytosol] + 2 Phosphate [cytosol] + Sodium [extracellular space]. Inorganic diphosphatase (sodium translocation), no gene assigned.
- H+ [extracellular space] + D-O-Phosphoserine [extracellular space] <=> H+ [cytosol] + D-O-Phosphoserine [cytosol]. D O Phosphoserine transport inout via proton symport, no gene assigned.
- H+ [extracellular space] + Raffinose [extracellular space] => H+ [cytosol] + Raffinose [cytosol]. Raffinose transport in via proton symport, no gene assigned.
- H+ [extracellular space] + Riboflavin [extracellular space] => H+ [cytosol] + Riboflavin [cytosol]. Riboflavin transport in via proton symport, encoded by WP_087066119.1.
- 3 H+ [cytosol] + NAD+ [cytosol] + Ferredoxin (reduced form 4:2) [cytosol] => NADH [cytosol] + 2 H+ [extracellular space] + Ferredoxin (oxidized form 4:2) [cytosol]. Ferredoxin:NAD oxidoreductase ( 2 protons traslocation), encoded by WP_087065542.1 and WP_087065543.1 and WP_087065544.1 and WP_087065545.1 and WP_087065546.1 and WP_087065588.1.
- H+ [extracellular space] + Shikimate [extracellular space] <=> H+ [cytosol] + Shikimate [cytosol]. SKMt2, no gene assigned.
- Sulfur [extracellular space] <=> Sulfur [cytosol]. Sulfur diffusion, spontaneous (no gene).
- Phosphoenolpyruvate [cytosol] + Sucrose [extracellular space] => Pyruvate [cytosol] + Sucrose 6-phosphate [cytosol]. Sucrose transport via PEP:Pyr PTS, encoded by WP_087064628.1 and WP_087065398.1 and WP_087066583.1.
- Succinate [cytosol] + L-tartrate [extracellular space] <=> L-tartrate [cytosol] + Succinate [extracellular space]. Tartrate/succinate antiporter, no gene assigned.
- H+ [extracellular space] + L-Threonine [extracellular space] <=> H+ [cytosol] + L-Threonine [cytosol]. L threonine reversible transport via proton symport, encoded by WP_087065748.1.
- H+ [periplasm] + Tetradecanoate (n-C14:0) [periplasm] => H+ [cytosol] + Tetradecanoate (n-C14:0) [cytosol]. Tetradecanoate transport via proton symport, no gene assigned.
- H+ [extracellular space] + Uracil [extracellular space] => H+ [cytosol] + Uracil [cytosol]. Uracil transport in via proton symport, encoded by WP_087064374.1.
- H+ [extracellular space] + L-Valine [extracellular space] <=> H+ [cytosol] + L-Valine [cytosol]. L valine reversible transport via proton symport, encoded by WP_087065745.1 and WP_087066219.1.
- ATP [cytosol] + H2O [cytosol] + Zinc [extracellular space] => ADP [cytosol] + H+ [cytosol] + Phosphate [cytosol] + Zinc [cytosol]. Zinc transport via ABC system (EC 3.6.3.5), no gene assigned.
- ATP [cytosol] + H2O [cytosol] + Co2+ [extracellular space] => ADP [cytosol] + Co2+ [cytosol] + H+ [cytosol] + Phosphate [cytosol]. Cobalt transport via ABC system, encoded by WP_087065033.1 and WP_087065034.1 and WP_087065035.1.
- Co2+ [cytosol] <=> Co2+ [extracellular space]. Cobalt (Co+2) transport via diffusion (extracellular to cytoplasm), no gene assigned.
- ATP [cytosol] + H2O [cytosol] + Cu2+ [extracellular space] => ADP [cytosol] + Cu2+ [cytosol] + H+ [cytosol] + Phosphate [cytosol]. Copper transport via ABC system (EC 3.6.3.4), no gene assigned.
- ATP [cytosol] + Cu2+ [cytosol] + H2O [cytosol] => ADP [cytosol] + H+ [cytosol] + Phosphate [cytosol] + Cu2+ [extracellular space]. Copper export via ATPase (EC 3.6.3.4), encoded by WP_087065932.1.